Glycerolipid metabolism - Candidatus Liberibacter americanus
KEGG pathway lar00561
Organism: Candidatus Liberibacter americanus (Prokaryotes > Bacteria > Alphaproteobacteria > Liberibacter)
Derived from the reference map by orthology, which does not show that the pathway is active here.
Class: Metabolism > Lipid metabolism

Reactions:
  1-Acyl-sn-glycerol 3-phosphate => Phosphatidate. Phosphatidate + CoA <=> 1-Acyl-sn-glycerol 3-phosphate + Acyl-CoA (R02241, EC 2.3.1.51). Catalysed by 1-acyl-sn-glycerol-3-phosphate acyltransferase: plsC (lam_999).
  Acyl phosphate + sn-Glycerol 3-phosphate => 1-Acyl-sn-glycerol 3-phosphate. Acyl phosphate + sn-Glycerol 3-phosphate <=> 1-Acyl-sn-glycerol 3-phosphate + Orthophosphate (R12241, EC 2.3.1.275). Catalysed by acyl phosphate:glycerol-3-phosphate acyltransferase: plsY (lam_380).
  Acyl-[acyl-carrier protein] => Acyl phosphate. Acyl-[acyl-carrier protein] + Orthophosphate <=> Acyl phosphate + Acyl-carrier protein (R12240, EC 2.3.1.274). Catalysed by phosphate acyltransferase: plsX (lam_410).
